Tyrosine metabolism in Bradyrhizobium neotropicale BR 10247
Subsystem of EMBL GEMs Bradyrhizobium neotropicale BR 10247, a genome-scale metabolic model of Bradyrhizobium neotropicale BR 10247. It holds 6 reactions and 7 genes.
The model file names no subsystems; reactions are grouped by the subsystem or pathway that their identifiers have in BiGG, VMH, KEGG or MetaCyc, so a group may be only a fragment of its pathway.

- 3-(4-Hydroxyphenyl)pyruvate + O2 -> CO2 + Homogentisate in the cytosol. 4 Hydroxyphenylpyruvateoxygen oxidoreductase (EC 1.13.11.27), encoded by WP_063682023.1.
- O2 + Homogentisate -> H+ + 4 Maleylacetoacetate in the cytosol. Homogentisateoxygen 1 2 oxidoreductase  decyclizing (EC 1.13.11.5), encoded by WP_063682026.1.
- 4 Maleylacetoacetate -> 4 Fumarylacetoacetate in the cytosol. Maleylacetoacetate isomerase (EC 5.2.1.2), encoded by WP_063679124.1.
- H2O + 4 Fumarylacetoacetate -> Acetoacetate + Fumarate + H+ in the cytosol. Fumarylacetoacetase (EC 3.7.1.2), encoded by WP_063682025.1.
- 2-Hydroxyhepta-2-4-dienedioate <-> 2-Oxohept-3-ene-1,7-dioate in the cytosol. 2-hydroxyhepta-2,4-diene-1,7-dioate isomerase, encoded by WP_063675702.1 or WP_063677082.1.
- H2O + 2-Oxohept-3-ene-1,7-dioate -> 2,4-Dihydroxyhept-2-enedioate in the cytosol. 2-oxo-hept-3-ene-1,7-dioate hydratase (EC 4.2.1.-), encoded by WP_063680589.1.

Genes: WP_063682023.1, WP_063682025.1, WP_063682026.1, WP_063675702.1, WP_063677082.1, WP_063679124.1, WP_063680589.1